# Virion - Flavivirus and Alphavirus - Astur gentilis (Northern goshawk)
KEGG pathway agen03264
Organism: Astur gentilis (Northern goshawk) (Eukaryotes > Animals > Birds > Accipitriformes)
Projected from a reference pathway through KEGG orthologs, so not all of it need apply to this organism.
Only part of this genome's gene assignments is listed here.
Class: Genetic Information Processing > Information processing in viruses

[Genes]
- TYRO3 (126049212): tyrosine-protein kinase receptor TYRO3 isoform X1 [K05116; EC 2.7.10.1]
- 126043186: C-type lectin domain family 4 member L/M [K06563]
- PHB1 (126038334): prohibitin 1 [K17080]
- 126051026: hepatitis A virus cellular receptor 1 homolog isoform X1 [K20413]
- MXRA8 (126039819): matrix remodeling-associated protein 8 [K24402]
